Organism: Streptococcus ferus. Proteins placed by automatic annotation (unreviewed entries).

Sub-pathway: L-histidine from 5-phospho-alpha-D-ribose 1-diphosphate
Step 1 of 9: ATP phosphoribosyltransferase (EC 2.4.2.17). Genes: hisG (NCTC12278_01243, A0A2X3VGW6)
  1-(5-phospho-beta-D-ribosyl)-ATP + diphosphate = 5-phospho-alpha-D-ribose 1-diphosphate + ATP [RHEA:18473]
Step 2 of 9: phosphoribosyl-ATP diphosphatase (EC 3.6.1.31). Genes: hisE (NCTC12278_01235, A0A2X3Y1J8)
  1-(5-phospho-beta-D-ribosyl)-ATP + H2O = 1-(5-phospho-beta-D-ribosyl)-5'-AMP + diphosphate + H(+) [RHEA:22828]
Step 3 of 9: phosphoribosyl-AMP cyclohydrolase (EC 3.5.4.19); phosphoribosyl-ATP diphosphatase (EC 3.6.1.31). Genes: hisIE (NCTC12278_01236, A0A2X3W9Y1)
  1-(5-phospho-beta-D-ribosyl)-5'-AMP + H2O = 1-(5-phospho-beta-D-ribosyl)-5-[(5-phospho-beta-D-ribosylamino)methylideneamino]imidazole-4-carboxamide [RHEA:20049]
  1-(5-phospho-beta-D-ribosyl)-ATP + H2O = 1-(5-phospho-beta-D-ribosyl)-5'-AMP + diphosphate + H(+) [RHEA:22828]
Step 4 of 9: 1-(5-phosphoribosyl)-5-[(5-phosphoribosylamino)methylideneamino]imidazole-4-carboxamide isomerase (EC 5.3.1.16). Genes: hisA (NCTC12278_01238, A0A2X3VSH5)
  1-(5-phospho-beta-D-ribosyl)-5-[(5-phospho-beta-D-ribosylamino)methylideneamino]imidazole-4-carboxamide = 5-[(5-phospho-1-deoxy-D-ribulos-1-ylimino)methylamino]-1-(5-phospho-beta-D-ribosyl)imidazole-4-carboxamide [RHEA:15469]
Step 5 of 9: imidazole glycerol-phosphate synthase (EC 4.3.2.10). Genes: hisF (NCTC12278_01237, A0A2X3VH12)
  5-[(5-phospho-1-deoxy-D-ribulos-1-ylimino)methylamino]-1-(5-phospho-beta-D-ribosyl)imidazole-4-carboxamide + L-glutamine = D-erythro-1-(imidazol-4-yl)glycerol 3-phosphate + 5-amino-1-(5-phospho-beta-D-ribosyl)imidazole-4-carboxamide + L-glutamate + H(+) [RHEA:24793]
Step 5 of 9: imidazole glycerol-phosphate synthase (EC 4.3.2.10); glutaminase (EC 3.5.1.2). Genes: hisH (NCTC12278_01239, A0A2X3W8L8)
  5-[(5-phospho-1-deoxy-D-ribulos-1-ylimino)methylamino]-1-(5-phospho-beta-D-ribosyl)imidazole-4-carboxamide + L-glutamine = D-erythro-1-(imidazol-4-yl)glycerol 3-phosphate + 5-amino-1-(5-phospho-beta-D-ribosyl)imidazole-4-carboxamide + L-glutamate + H(+) [RHEA:24793]
  L-glutamine + H2O = L-glutamate + NH4(+) [RHEA:15889]
Step 6 of 9: imidazoleglycerol-phosphate dehydratase (EC 4.2.1.19). Genes: hisB (NCTC12278_01240, A0A2X3W550)
  D-erythro-1-(imidazol-4-yl)glycerol 3-phosphate = 3-(imidazol-4-yl)-2-oxopropyl phosphate + H2O [RHEA:11040]
Step 7 of 9: histidinol-phosphate transaminase (EC 2.6.1.9). Genes: hisC (NCTC12278_01245, A0A2X3Y1L1)
  L-histidinol phosphate + 2-oxoglutarate = 3-(imidazol-4-yl)-2-oxopropyl phosphate + L-glutamate [RHEA:23744]
Step 8 of 9: histidinol-phosphatase (EC 3.1.3.15). Genes: NCTC12278_00683 (A0A2X3XXT0)
  L-histidinol phosphate + H2O = L-histidinol + phosphate [RHEA:14465]
Step 9 of 9: histidinol dehydrogenase (EC 1.1.1.23). Genes: hisD (NCTC12278_01242, A0A2X3W040)
  L-histidinol + 2 NAD(+) + H2O = L-histidine + 2 NADH + 3 H(+) [RHEA:20641]

Not placed at a step:
Other members. Genes: hisZ (NCTC12278_01244, A0A2X3XZW3)

Pathway: L-histidine biosynthesis (amino-acid biosynthesis) in Streptococcus ferus.
